Organism: Kalanchoe laxiflora
Source: KlaxifloraCyc enzyme list, placed on PMN pathways by enzyme name (computationally predicted pathway/genome database)

Reactions in order:
1. daphnetin + D-glucopyranose => daphnetin-8-glucoside + H2O (EC 2.4.1.-)
   no enzyme is linked to this step in the database
2. UDP-α-D-glucose + daphnetin => UDP + 4-O- β -D-glucosyl-daphnetin + H+ (EC 2.4.1.126)
   no enzyme is linked to this step in the database
3. S-adenosyl-L-methionine + daphnetin => S-adenosyl-L-homocysteine + 7-hydroxy-8-methoxycoumarin + H+ (EC 2.1.1.-)
   no enzyme is linked to this step in the database
4. UDP-α-D-glucose + daphnetin => UDP + 3-O-β-D-glucosyl-daphnetin + H+ (EC 2.4.1.91)
   enzyme: daphnetin 3-O-glucosyltransferase, encoded by Kalax.1699s0001, Kalax.1699s0002, Kalax.0176s0033, Kalax.0176s0036, Kalax.0176s0037, Kalax.0176s0038, Kalax.0176s0039, Kalax.1202s0001, Kalax.1202s0004, Kalax.1232s0001, Kalax.0445s0007, Kalax.0661s0033, Kalax.0168s0028, Kalax.0168s0033, Kalax.0168s0034, Kalax.0168s0036, Kalax.1378s0002, Kalax.1378s0003, Kalax.1378s0004, Kalax.0207s0009

Genes (20): Kalax.1699s0001, Kalax.1699s0002, Kalax.0176s0033, Kalax.0176s0036, Kalax.0176s0037, Kalax.0176s0038, Kalax.0176s0039, Kalax.1202s0001, Kalax.1202s0004, Kalax.1232s0001, Kalax.0445s0007, Kalax.0661s0033, Kalax.0168s0028, Kalax.0168s0033, Kalax.0168s0034, Kalax.0168s0036, Kalax.1378s0002, Kalax.1378s0003, Kalax.1378s0004, Kalax.0207s0009

This is the pathway daphnetin modification

Identifier: PWY-7055
Pathway class: Coumarins Biosynthesis
Linked pathways: daphnetin -> daphnin interconversion
Expected taxonomic range: Spermatophyta
Expected taxonomic range: Spermatophyta
References: PMID 18487633, 12480941, 10403826

Summary (from the reference record of this pathway):
Simple hydroxylated and methoxylated coumarins are widely distributed in plants as well as in microorganisms and animals. Contrary to that the more complex coumarins (e.g. bicoumarins) are often highly specific for certain plant families with only limited knowledge about their metabolic scope or physiological functions. Among the estimated 1000 natural occurring coumarins so far only a minority could be linked to metabolic activities in plants such as growth and development processes, or acting as peroxyl radical scavengers [PMID 12480941] and defense agents. Daphnetin (7,8-dihydroxycoumarin), the aglycone of daphnin, has been first isolated and characterized in Hydrangea macrophylla and later on shown to be present in other plant families as well (e.g. ). Daphnetin has been reported to undergo a variety of metabolic modifications. Besides position specific glycosylation in ring position 3 ([PMID 18487633]), 4 (), 7 () and 8 ( () daphnetin was also the exclusive substrate for a O-methyltransferase forming 7-hydroxy-8-methoxycoumarin (hydrangetin) ([PMID 12480941]). Interestingly, daphnetin had also been reported as a protein kinase inhibitor ([PMID 10403826]). The fact that its methoxylation modulated the kinase inhibition and as a result influenced cold acclimation and photosystem II excitation pressure in rye ([PMID 12480941]) has been discussed as a hormone-like signaling event () which has not been reported for coumarins before.
